Organism: Candidatus Odinarchaeum yellowstonii, genome GCA_001940665.2 (Asgardarchaeota); 2 of 14 orthologous groups of one pathway present.

- GlnS, Glutamyl-tRNA synthetase (COG0008; EC 6.1.1.17): OdinLCB4_000810 (WEU40505.1, 584 aa)
- FldA, Protoporphyrinogen IX dehydrogenase (menaquionone) (COG0716; EC 1.3.5.3): OdinLCB4_000330 (WEU40415.1, 159 aa)
Not found in this genome: HemA (COG0373), HemL (COG0001), HemB (COG0113), HemC (COG0181), HemD (COG1587), HemE (COG0407), HemF (COG0408), HemN (COG0635), HemY (COG1232), HemJ (COG1981), HemH (COG0276), CysG2 (COG1648)

Pathway or system: Heme biosynthesis.
